Tetrahydrofolate biosynthesis in Cellulomonas composti

Class: Cofactor biosynthesis. Proteins placed by automatic annotation (unreviewed entries).

Sub-pathway: 2-amino-4-hydroxy-6-hydroxymethyl-7,8-dihydropteridine diphosphate from 7,8-dihydroneopterin triphosphate
Step 4 of 4: 2-amino-4-hydroxy-6-hydroxymethyldihydropteridine diphosphokinase (EC 2.7.6.3); dihydroneopterin aldolase (EC 4.1.2.25). Genes: CCO02nite_23720 (A0A511JCK9)
  6-hydroxymethyl-7,8-dihydropterin + ATP = (7,8-dihydropterin-6-yl)methyl diphosphate + AMP + H(+) [RHEA:11412]
  7,8-dihydroneopterin = 6-hydroxymethyl-7,8-dihydropterin + glycolaldehyde [RHEA:10540]

Sub-pathway: 7,8-dihydrofolate from 2-amino-4-hydroxy-6-hydroxymethyl-7,8-dihydropteridine diphosphate and 4-aminobenzoate
Step 1 of 2: dihydropteroate synthase (EC 2.5.1.15). Genes: folP (CCO02nite_23710, A0A511JDB8)
  (7,8-dihydropterin-6-yl)methyl diphosphate + 4-aminobenzoate = 7,8-dihydropteroate + diphosphate [RHEA:19949]

Sub-pathway: 5,6,7,8-tetrahydrofolate from 7,8-dihydrofolate
Step 1 of 1: dihydrofolate reductase (EC 1.5.1.3). Genes: CCO02nite_09660 (A0A511J8J3)
  (6S)-5,6,7,8-tetrahydrofolate + NADP(+) = 7,8-dihydrofolate + NADPH + H(+) [RHEA:15009]
